Protein glycosylation in Gulosibacter macacae

Class: Protein modification. Proteins placed by automatic annotation (unreviewed entries).

Other members. Genes: EG850_08435 (A0A3P3VVJ6)
